One subsystem of EMBL GEMs Desulfurivibrio alkaliphilus AHT 2, a genome-scale metabolic model of Desulfurivibrio alkaliphilus AHT 2: 36 reactions and 20 genes.
The model file names no subsystems; reactions are grouped by the subsystem or pathway that their identifiers have in BiGG, VMH, KEGG or MetaCyc, so a group may be only a fragment of its pathway.

1. Calcium / sodium antiporter (1:1)
   Calcium [cytosol] + Sodium [periplasm] <-> Sodium [cytosol] + Calcium [periplasm]
   Genes: WP_013164501.1

2. Chloride transport out via proton antiport (2:1) (periplasm)
   H+ [cytosol] + 2 Chloride [periplasm] -> 2 Chloride [cytosol] + H+ [periplasm]

3. Cyanide sulfurtransferase (periplasmic), EC 2.8.1.1
   Hydrogen cyanide + Thiosulfate -> H+ + Sulfite + Thiocyanate  (periplasm)

4. FMNH2-dependent monooxygenase, EC 1.14.14.5
   Reduced FMN + Isethionic acid + O2 -> FMN + Glycolaldehyde + H+ + H2O + Sulfite  (cytosol)

5. FMNH2-dependent monooxygenase (methanesulfonate), EC 1.14.14.5
   Reduced FMN + Methanesulfonate + O2 -> Formaldehyde + FMN + H+ + H2O + Sulfite  (cytosol)

6. FMNH2-dependent monooxygenase (ethanesulfonate)
   Ethanesulfonate + Reduced FMN + O2 -> Acetaldehyde + FMN + H+ + H2O + Sulfite  (cytosol)

7. FMNH2-dependent monooxygenase (butanesulfonate), EC 1.14.14.5
   Butanesulfonate + Reduced FMN + O2 -> Butanal + FMN + H+ + H2O + Sulfite  (cytosol)

8. FMNH2-dependent monooxygenase (sulfoacetate)
   Reduced FMN + O2 + Sulfoacetate -> FMN + Glyoxylate + H+ + H2O + Sulfite  (cytosol)

9. Iron (III) transport via ABC system (periplasm to cytoplasm), EC 3.6.3.30
   ATP [cytosol] + H2O [cytosol] + Fe3+ [periplasm] -> ADP [cytosol] + Fe3+ [cytosol] + H+ [cytosol] + Phosphate [cytosol]
   Genes: WP_013162337.1 and WP_013164403.1 and WP_013164404.1

10. Mercury (Hg+2) transport out via proton antiport (periplasm)
   Hg2+ [cytosol] + H+ [periplasm] -> H+ [cytosol] + Hg2+ [periplasm]
   Genes: WP_013162311.1

11. Magnesium (Mg+2) ABC transporter (ubtake, periplasm), EC 3.6.3.2
   ATP [cytosol] + H2O [cytosol] + Magnesium [periplasm] -> ADP [cytosol] + H+ [cytosol] + Magnesium [cytosol] + Phosphate [cytosol]
   Genes: WP_013163115.1

12. Molybdate transport via ABC system (periplasm), EC 3.6.3.29
   ATP [cytosol] + H2O [cytosol] + Molybdate [periplasm] -> ADP [cytosol] + H+ [cytosol] + Molybdate [cytosol] + Phosphate [cytosol]

13. Nitrious oxide transport (diffusion)
   Nitrous oxide [periplasm] <-> Nitrous oxide [cytosol]
   Genes: none (spontaneous)

14. Ammonia reversible transport (periplasm)
   Ammonium [periplasm] <-> Ammonium [cytosol]
   Genes: none (spontaneous)

15. NO transport (diffusion)
   Nitric oxide [periplasm] <-> Nitric oxide [cytosol]
   Genes: none (spontaneous)

16. O2 transport via diffusion (periplasm)
   O2 [periplasm] <-> O2 [cytosol]
   Genes: none (spontaneous)

17. Phosphate transport via ABC system (uptake, periplasm), EC 3.6.3.27
   ATP [cytosol] + H2O [cytosol] + Phosphate [periplasm] -> ADP [cytosol] + H+ [cytosol] + 2 Phosphate [cytosol]
   Genes: WP_013163786.1 and WP_013163787.1 and WP_013163788.1 and WP_013163789.1

18. Sulfate transport in via proton symport (periplasm to cytoplasm)
   H+ [periplasm] + Sulfate [periplasm] -> H+ [cytosol] + Sulfate [cytosol]

19. Cadmium (Cd+2) transport out via proton antiport (periplasm)
   Cadmium [cytosol] + H+ [periplasm] -> H+ [cytosol] + Cadmium [periplasm]
   Genes: WP_013162311.1

20. Cadmium (+2) transport in via permease (no H+)
   Cadmium [periplasm] -> Cadmium [cytosol]
   Genes: WP_013162861.1

21. Cobalt II transport via ABC system periplasm I
   ATP [cytosol] + H2O [cytosol] + Co2+ [periplasm] -> ADP [cytosol] + Co2+ [cytosol] + H+ [cytosol] + Phosphate [cytosol]
   Genes: WP_013164839.1 and WP_013164840.1 and WP_013164841.1

22. Cobalt (Co+2) transport out via proton antiport (periplasm)
   Co2+ [cytosol] + H+ [periplasm] -> H+ [cytosol] + Co2+ [periplasm]
   Genes: WP_013162311.1

23. Cobalt transport in via permease (no H+)
   Co2+ [periplasm] -> Co2+ [cytosol]
   Genes: WP_013162861.1

24. Copper (Cu+2) ABC transporter (periplasm), EC 3.6.3.4
   ATP [cytosol] + Cu2+ [cytosol] + H2O [cytosol] -> ADP [cytosol] + H+ [cytosol] + Phosphate [cytosol] + Cu2+ [periplasm]
   Genes: WP_013162423.1

25. Copper transport in via permease (no H+)
   Cu2+ [periplasm] -> Cu2+ [cytosol]
   Genes: WP_013162861.1

26. Iron (Fe+2) transport out via proton antiport (periplasm)
   Fe2+ [cytosol] + H+ [periplasm] -> H+ [cytosol] + Fe2+ [periplasm]
   Genes: WP_013162311.1

27. Iron (+2) transport in via permease (no H+)
   Fe2+ [periplasm] -> Fe2+ [cytosol]
   Genes: WP_013162861.1

28. Potassium transport in via proton symport (periplasm)
   H+ [periplasm] + Potassium [periplasm] -> H+ [cytosol] + Potassium [cytosol]
   Genes: WP_013164512.1

29. Potassium transport out via proton antiport (periplasm)
   Potassium [cytosol] + H+ [periplasm] -> H+ [cytosol] + Potassium [periplasm]
   Genes: WP_041718785.1

30. Manganese (Mn+2) transport out via proton antiport (periplasm)
   Mn2+ [cytosol] + H+ [periplasm] -> H+ [cytosol] + Mn2+ [periplasm]
   Genes: WP_013162311.1

31. Manganese transport in via permease (no H+)
   Mn2+ [periplasm] -> Mn2+ [cytosol]
   Genes: WP_013162861.1

32. Nickle (Ni+2) transport out via proton antiport (periplasm)
   Nickel [cytosol] + H+ [periplasm] -> H+ [cytosol] + Nickel [periplasm]
   Genes: WP_013162311.1

33. Nickel transport via ABC system (uptake, periplasm), EC 3.6.3.24
   ATP [cytosol] + H2O [cytosol] + Nickel [periplasm] -> ADP [cytosol] + H+ [cytosol] + Nickel [cytosol] + Phosphate [cytosol]
   Genes: WP_013164839.1 and WP_013164840.1 and WP_013164841.1

34. Zinc (Zn+2) transport out via proton antiport (periplasm)
   Zinc [cytosol] + H+ [periplasm] -> H+ [cytosol] + Zinc [periplasm]
   Genes: WP_013162311.1

35. Zinc transport in via permease (no H+)
   Zinc [periplasm] -> Zinc [cytosol]
   Genes: WP_013162861.1

36. Zinc (Zn+2) transport via ABC system (periplasm), EC 3.6.3.5
   ATP [cytosol] + H2O [cytosol] + Zinc [periplasm] -> ADP [cytosol] + H+ [cytosol] + Phosphate [cytosol] + Zinc [cytosol]
   Genes: WP_013162917.1 and WP_013162918.1 and WP_013162919.1

Subsystem: Inorganic Ion Transport and Metabolism